PpGpp biosynthesis in Kosakonia arachidis

Class: Purine metabolism. Proteins placed by automatic annotation (unreviewed entries).

Sub-pathway: ppGpp from GDP
Step 1 of 1: guanosine-3',5'-bis(diphosphate) 3'-diphosphatase (EC 3.1.7.2). Genes: SAMN05192562_105108 (A0A1I7DI42)
  guanosine 3',5'-bis(diphosphate) + H2O = GDP + diphosphate + H(+) [RHEA:14253]

Sub-pathway: ppGpp from GTP
Step 2 of 2: guanosine-5'-triphosphate,3'-diphosphate diphosphatase (EC 3.6.1.40). Genes: gppA (SAMN05192562_11118, A0A1I7E6W0)
  guanosine 3'-diphosphate 5'-triphosphate + H2O = guanosine 3',5'-bis(diphosphate) + phosphate + H(+) [RHEA:13073]
